Pathway: Valine, leucine and isoleucine biosynthesis - Caldicellulosiruptor hydrothermalis
KEGG pathway chd00290
Organism: Caldicellulosiruptor hydrothermalis (Prokaryotes > Bacteria > other Bacillota > Caldicellulosiruptor)
The steps and any description are KEGG's general ones. This genome's genes are matched to them by orthology.
Class: Metabolism > Amino acid metabolism

Valine/isoleucine biosynthesis, pyruvate => valine / 2-oxobutanoate => isoleucine (module M00019, complete in this genome):
1) Pyruvate => (S)-2-Acetolactate. (S)-2-Acetolactate + CO2 <=> 2 Pyruvate (R00226, EC 2.2.1.6). Catalysed by acetolactate synthase I/II/III large subunit: Calhy_1989, Calhy_2168; acetolactate synthase I/III small subunit: Calhy_2167.
2) (S)-2-Acetolactate <=> 3-Hydroxy-3-methyl-2-oxobutanoic acid (R05071, EC 1.1.1.86). Catalysed by ketol-acid reductoisomerase: Calhy_2166.
3) 3-Hydroxy-3-methyl-2-oxobutanoic acid <=> (R)-2,3-Dihydroxy-3-methylbutanoate. (R)-2,3-Dihydroxy-3-methylbutanoate + NADP+ <=> 3-Hydroxy-3-methyl-2-oxobutanoic acid + NADPH + H+ (R04440, EC 1.1.1.86). Catalysed by ketol-acid reductoisomerase: Calhy_2166.
* Alternative to steps 2-3: (S)-2-Acetolactate => (R)-2,3-Dihydroxy-3-methylbutanoate. (R)-2,3-Dihydroxy-3-methylbutanoate + NADP+ <=> (S)-2-Acetolactate + NADPH + H+ (R04439, EC 1.1.1.86). Catalysed by ketol-acid reductoisomerase: Calhy_2166.
4) (R)-2,3-Dihydroxy-3-methylbutanoate => 3-Methyl-2-oxobutanoic acid. (R)-2,3-Dihydroxy-3-methylbutanoate <=> 3-Methyl-2-oxobutanoic acid + H2O (R04441, EC 4.2.1.9). Catalysed by dihydroxy-acid dehydratase: Calhy_1990.
5) 3-Methyl-2-oxobutanoic acid => L-Valine. L-Valine + 2-Oxoglutarate <=> 3-Methyl-2-oxobutanoic acid + L-Glutamate (R01214, EC 2.6.1.42). Catalysed by branched-chain amino acid aminotransferase: Calhy_1991.
6) New starting compound: 2-Oxobutanoate => (S)-2-Aceto-2-hydroxybutanoate. Pyruvate + 2-Oxobutanoate <=> (S)-2-Aceto-2-hydroxybutanoate + CO2 (R08648, EC 2.2.1.6). Catalysed by acetolactate synthase I/II/III large subunit: Calhy_1989, Calhy_2168; acetolactate synthase I/III small subunit: Calhy_2167.
7) (S)-2-Aceto-2-hydroxybutanoate <=> (R)-3-Hydroxy-3-methyl-2-oxopentanoate (R05069, EC 1.1.1.86). Catalysed by ketol-acid reductoisomerase: Calhy_2166.
8) (R)-3-Hydroxy-3-methyl-2-oxopentanoate <=> (R)-2,3-Dihydroxy-3-methylpentanoate. (R)-2,3-Dihydroxy-3-methylpentanoate + NADP+ <=> (R)-3-Hydroxy-3-methyl-2-oxopentanoate + NADPH + H+ (R05068, EC 1.1.1.86). Catalysed by ketol-acid reductoisomerase: Calhy_2166.
9) (R)-2,3-Dihydroxy-3-methylpentanoate => (S)-3-Methyl-2-oxopentanoic acid. (R)-2,3-Dihydroxy-3-methylpentanoate <=> (S)-3-Methyl-2-oxopentanoic acid + H2O (R05070, EC 4.2.1.9). Catalysed by dihydroxy-acid dehydratase: Calhy_1990.
10) (S)-3-Methyl-2-oxopentanoic acid => L-Isoleucine. L-Isoleucine + 2-Oxoglutarate <=> (S)-3-Methyl-2-oxopentanoic acid + L-Glutamate (R02199, EC 2.6.1.42). Catalysed by branched-chain amino acid aminotransferase: Calhy_1991.

Leucine biosynthesis, 2-oxoisovalerate => 2-oxoisocaproate (module M00432, complete in this genome):
1) 3-Methyl-2-oxobutanoic acid + Acetyl-CoA => alpha-Isopropylmalate. alpha-Isopropylmalate + CoA <=> Acetyl-CoA + 3-Methyl-2-oxobutanoic acid + H2O (R01213, EC 2.3.3.13). Catalysed by 2-isopropylmalate synthase: Calhy_2163, Calhy_2165.
2) alpha-Isopropylmalate <=> (2R,3S)-3-Isopropylmalate. alpha-Isopropylmalate <=> 2-Isopropylmaleate + H2O (R03968, EC 4.2.1.33). Catalysed by 3-isopropylmalate/(R)-2-methylmalate dehydratase large subunit: Calhy_0654; 3-isopropylmalate/(R)-2-methylmalate dehydratase small subunit: Calhy_0655. Then: (2R,3S)-3-Isopropylmalate <=> 2-Isopropylmaleate + H2O (R04001, EC 4.2.1.33). Catalysed by 3-isopropylmalate/(R)-2-methylmalate dehydratase large subunit: Calhy_0654; 3-isopropylmalate/(R)-2-methylmalate dehydratase small subunit: Calhy_0655.
3) (2R,3S)-3-Isopropylmalate => 4-Methyl-2-oxopentanoate. (2R,3S)-3-Isopropylmalate + NAD+ <=> (2S)-2-Isopropyl-3-oxosuccinate + NADH + H+ (R04426, EC 1.1.1.85). Catalysed by 3-isopropylmalate dehydrogenase: Calhy_0656. Then: 4-Methyl-2-oxopentanoate + CO2 <=> (2S)-2-Isopropyl-3-oxosuccinate (R01652). Non-enzymatic.

Isoleucine biosynthesis, pyruvate => 2-oxobutanoate (module M00535, partly present):
1) Pyruvate => (R)-2-Methylmalate. Reaction R07399. No gene is listed for this step.
2) (R)-2-Methylmalate => 2-Methylmaleate. (R)-2-Methylmalate <=> 2-Methylmaleate + H2O (R03896, EC 4.2.1.35). Catalysed by 3-isopropylmalate/(R)-2-methylmalate dehydratase large subunit: Calhy_0654; 3-isopropylmalate/(R)-2-methylmalate dehydratase small subunit: Calhy_0655.
3) 2-Methylmaleate => D-erythro-3-Methylmalate. 2-Methylmaleate + H2O <=> D-erythro-3-Methylmalate (R03898, EC 4.2.1.35). Catalysed by 3-isopropylmalate/(R)-2-methylmalate dehydratase large subunit: Calhy_0654; 3-isopropylmalate/(R)-2-methylmalate dehydratase small subunit: Calhy_0655.
4) D-erythro-3-Methylmalate => 2-Oxobutanoate. 2-Oxobutanoate + CO2 + NADH + H+ <=> D-erythro-3-Methylmalate + NAD+ (R00994, EC 1.1.1.85). Catalysed by 3-isopropylmalate dehydrogenase: Calhy_0656.

Further reactions:
* L-Leucine <=> 4-Methyl-2-oxopentanoate. L-Leucine + 2-Oxoglutarate <=> 4-Methyl-2-oxopentanoate + L-Glutamate (R01090, EC 2.6.1.42). Catalysed by branched-chain amino acid aminotransferase: Calhy_1991.

Modules complete in this genome:
* Valine/isoleucine biosynthesis, pyruvate => valine / 2-oxobutanoate => isoleucine (M00019)
* Leucine biosynthesis, 2-oxoisovalerate => 2-oxoisocaproate (M00432)
